A KEGG organism pathway
Organism: Culex quinquefasciatus (southern house mosquito) (Eukaryotes > Animals > Insects > Diptera)
Derived from the reference map by orthology, which does not show that the pathway is active here.

Reaction sequence 1
1) [Protein]-L-serine => (Xyl)1 (Ser)1. UDP-D-xylose + [Protein]-L-serine <=> UDP + G00154 (R05925, EC 2.4.2.26). Catalysed by protein xylosyltransferase: CpipJ_CPIJ019812.
2) (Xyl)1 (Ser)1 => (Gal)1 (Xyl)1 (Ser)1. UDP-D-galactose + G00154 <=> UDP + G00155 (R05926, EC 2.4.1.133). Catalysed by xylosylprotein 4-beta-galactosyltransferase: CpipJ_CPIJ015322.
3) (Gal)1 (Xyl)1 (Ser)1 => (Gal)2 (Xyl)1 (Ser)1. UDP-D-galactose + G00155 <=> UDP + G00156 (R05927, EC 2.4.1.134). Catalysed by galactosylxylosylprotein 3-beta-galactosyltransferase: CpipJ_CPIJ010407.
4) (Gal)2 (Xyl)1 (Ser)1 => (Gal)2 (GlcA)1 (Xyl)1 (Ser)1. UDP-D-glucuronate + G00156 <=> UDP + G00157 (R05928, EC 2.4.1.135). Catalysed by galactosylgalactosylxylosylprotein 3-beta-glucuronosyltransferase 3: CpipJ_CPIJ004318.

Reaction sequence 2
1) (Gal)2 (GlcA)1 (Xyl)1 (Ser)1 => (Gal)2 (GlcA)1 (GlcNAc)1 (Xyl)1 (Ser)1. UDP-N-acetyl-D-glucosamine + G00157 <=> UDP + G00162 (R05930, EC 2.4.1.223). Catalysed by alpha-1,4-N-acetylglucosaminyltransferase EXTL3: CpipJ_CPIJ016867.
2) (Gal)2 (GlcA)1 (GlcNAc)1 (Xyl)1 (Ser)1 => (Gal)2 (GlcA)2 (GlcNAc)1 (Xyl)1 (Ser)1. UDP-D-glucuronate + G00162 <=> UDP + G00163 (R05935, EC 2.4.1.225). Catalysed by glucuronyl/N-acetylglucosaminyl transferase EXT1: CpipJ_CPIJ009765; glucuronyl/N-acetylglucosaminyl transferase EXT2: CpipJ_CPIJ012734.
3) (Gal)2 (GlcA)2 (GlcNAc)1 (Xyl)1 (Ser)1 => (Gal)2 (GlcA)2 (GlcNAc)2 (Xyl)1 (Ser)1. UDP-N-acetyl-D-glucosamine + G00163 <=> UDP + G00164 (R05936, EC 2.4.1.224). Catalysed by alpha-1,4-N-acetylglucosaminyltransferase EXTL3: CpipJ_CPIJ016867.

Further reactions
  G00164 + UDP-D-glucuronate <=> G00165 + UDP (R10138, EC 2.4.1.225). Catalysed by glucuronyl/N-acetylglucosaminyl transferase EXT1: CpipJ_CPIJ009765; glucuronyl/N-acetylglucosaminyl transferase EXT2: CpipJ_CPIJ012734.
  G00165 + UDP-N-acetyl-D-glucosamine <=> G13062 + UDP (R10139, EC 2.4.1.224). Catalysed by glucuronyl/N-acetylglucosaminyl transferase EXT1: CpipJ_CPIJ009765; glucuronyl/N-acetylglucosaminyl transferase EXT2: CpipJ_CPIJ012734.

Other genes on the map
  CpipJ_CPIJ008241: heparan sulfate n-deacetylase/n-sulfotransferase [K02577; EC 3.5.1.-, 2.8.2.8]
  CpipJ_CPIJ014213: conserved hypothetical protein [K01793; EC 5.1.3.17]
  CpipJ_CPIJ005815: heparin sulfate O-sulfotransferase [K02513; EC 2.8.2.-]
  CpipJ_CPIJ012168: conserved hypothetical protein [K02514; EC 2.8.2.-]
  CpipJ_CPIJ012169: conserved hypothetical protein [K02514; EC 2.8.2.-]
  CpipJ_CPIJ008491: heparan sulfate glucosamine 3-O-sulfotransferase 3B1 [K07809; EC 2.8.2.30]
  CpipJ_CPIJ017207: heparan sulfate sulfotransferase [K08104; EC 2.8.2.23]

This pathway is Glycosaminoglycan biosynthesis - heparan sulfate / heparin - Culex quinquefasciatus (southern house mosquito).
KEGG pathway cqu00534
Class: Metabolism > Glycan biosynthesis and metabolism

Heparan sulfate (HS) and heparin (Hep) are glycosaminoglycans with repeating disaccharide units that consist of alternating residues of alpha-D-glucosamine (GlcN) and uronic acid, the latter being either beta-D-glucuronic acid (GlcA) or alpha-L-iduronic acid (IdoA). In these sugar residues, sulfation modification may be performed at various positions. Structural studies show that Hep possesses a higher degree of sulfation than HS. The biosynthesis of HS/Hep occurs with the addition of the first GlcNAc residue by EXTL3 glycosyltransferase after completion of tetrasaccharide linkage region attached to serine residue of a core protein. The chain polymeraization is then catalyzed by EXT1 and EXT2 transferases. As the chain polymerizes, HS/Hep undergoes a series of modification reactions including N-deacetylation, N-sulfation, epimerization, and subsequently O-sulfation. As final products of biosynthesis, HS is present in the form of hepran sulfate proteoglycan (HSPG) whereas Hep exists as a sugar chain without a core protein. The proteoglycan families with HS, as well as CS (chondroitin sulfate), DS (dermatan sulfate), and KS (keratan sulfate), are composed of two main types depending on the subcellular locations: cell membrane and extracellular matrix. HS/Hep has been shown to bind to a variety of molecules, such as growth factors, chemokines, morphogens, and extracellular matrix components.

Modules complete in this genome
  Glycosaminoglycan biosynthesis, linkage tetrasaccharide (M00057)
  Glycosaminoglycan biosynthesis, heparan sulfate backbone (M00059)
